Organism: Amycolatopsis thermoflava. Proteins placed by automatic annotation (unreviewed entries).

Sub-pathway: L-cysteine from L-homocysteine and L-serine
Step 1 of 2: cystathionine beta-synthase (EC 4.2.1.22). Genes: EDD35_4469 (A0A3N2GZS2)
  L-homocysteine + L-serine = L,L-cystathionine + H2O [RHEA:10112]

Pathway: L-cysteine biosynthesis (amino-acid biosynthesis) in Amycolatopsis thermoflava.
